MapMan bin: Lipid metabolism > lipid degradation > sphingolipid degradation
Species: Cucumis sativus L.
Database: MapMan bin assignment (PLAZA 5.0)
Identifier: 5.7.5
Parent bin: Lipid metabolism > lipid degradation
Child terms with annotated genes: Lipid metabolism > lipid degradation > sphingolipid degradation > glucosylceramidase (GCD) (3); Lipid metabolism > lipid degradation > sphingolipid degradation > ceramidase activities (6); Lipid metabolism > lipid degradation > sphingolipid degradation > sphingosine kinase (1); Lipid metabolism > lipid degradation > sphingolipid degradation > sphingosine-1-phosphate lyase (1)

Lipid metabolism > lipid degradation > sphingolipid degradation > glucosylceramidase (GCD) (3):
CsaV3_5G039980, CsaV3_5G014080, CsaV3_2G011410

Lipid metabolism > lipid degradation > sphingolipid degradation > ceramidase activities (6):
- CsaV3_1G035880
- CsaV3_3G010870
- CsaV3_6G016520
- CsaV3_6G031740
- CsaV3_6G048550
- CsaV3_6G051730

Lipid metabolism > lipid degradation > sphingolipid degradation > sphingosine kinase (1):
- CsaV3_6G049850

Lipid metabolism > lipid degradation > sphingolipid degradation > sphingosine-1-phosphate lyase (1):
CsaV3_6G008140
